Lipoic acid metabolism in unclassified Bacteroidales (metagenomic species pangenome msp_0508)
Subsystem of Gut microbiome atlas model msp_0508, a genome-scale metabolic model of unclassified Bacteroidales (metagenomic species pangenome msp_0508). It holds 3 reactions.
The model file names no subsystems; reactions are grouped by the subsystem or pathway that their identifiers have in BiGG, VMH, KEGG or MetaCyc, so a group may be only a fragment of its pathway.

1. ATP:lipoate adenylyltransferase (rxn07584), EC 2.7.7.63
   ATP + H+ + Lipoate <=> PPi + Lipoyl-AMP  (cytosol)

2. rxn07585, EC 2.7.7.63
   Lipoyl-AMP + Apoprotein => AMP + H+ + Protein N6-(lipoyl)lysine  (cytosol)

3. protein N6-(octanoyl)lysine:sulfur sulfurtransferase (rxn14033), EC 2.8.1.8
   2 S-Adenosyl-L-methionine + 2 S + Protein N6-(octanoyl)lysine => 2 L-Methionine + 2 5'-Deoxyadenosine + Protein N6-(lipoyl)lysine  (cytosol)